Organism: Nocardioides eburneiflavus. Proteins placed by automatic annotation (unreviewed entries).

Sub-pathway: cob(II)yrinate a,c-diamide from precorrin-2 (aerobic route)
Step 9 of 10: hydrogenobyrinic acid a,c-diamide synthase (glutamine-hydrolyzing) (EC 6.3.5.9). Genes: cobB (EXE59_06000, A0A4Z1CM61)
  hydrogenobyrinate + 2 L-glutamine + 2 ATP + 2 H2O = hydrogenobyrinate a,c-diamide + 2 L-glutamate + 2 ADP + 2 phosphate + 2 H(+) [RHEA:12544]

Sub-pathway: adenosylcobalamin from cob(II)yrinate a,c-diamide
Step 2 of 7: corrinoid adenosyltransferase (EC 2.5.1.17). Genes: EXE59_13615 (A0A4Z1C3Q5)
  2 cob(II)alamin + reduced [electron-transfer flavoprotein] + 2 ATP = 2 adenosylcob(III)alamin + 2 triphosphate + oxidized [electron-transfer flavoprotein] + 3 H(+) [RHEA:28671]
  2 cob(II)yrinate a,c diamide + reduced [electron-transfer flavoprotein] + 2 ATP = 2 adenosylcob(III)yrinate a,c-diamide + 2 triphosphate + oxidized [electron-transfer flavoprotein] + 3 H(+) [RHEA:11528]
Step 5 of 7: adenosylcobinamide-phosphate guanylyltransferase (EC 2.7.7.62); adenosylcobinamide kinase (EC 2.7.1.156). Genes: cobU (EXE59_15970, A0A4Z1CH00)
  adenosylcob(III)inamide phosphate + GTP + H(+) = adenosylcob(III)inamide-GDP + diphosphate [RHEA:22712]
  adenosylcob(III)inamide + ATP = adenosylcob(III)inamide phosphate + ADP + H(+) [RHEA:15769]
  adenosylcob(III)inamide + GTP = adenosylcob(III)inamide phosphate + GDP + H(+) [RHEA:15765]
Step 7 of 7: adenosylcobinamide-GDP ribazoletransferase (EC 2.7.8.26). Genes: cobS (EXE59_15975, A0A4Z1CPP5)
  alpha-ribazole + adenosylcob(III)inamide-GDP = adenosylcob(III)alamin + GMP + H(+) [RHEA:16049]
  alpha-ribazole 5'-phosphate + adenosylcob(III)inamide-GDP = adenosylcob(III)alamin 5'-phosphate + GMP + H(+) [RHEA:23560]

Not placed at a step:
Other members. Genes: EXE59_05975 (A0A4Z1C0D8), cobD (EXE59_05985, A0A4Z1C8J8), EXE59_06210 (A0A4Z1CE79), EXE59_06205 (A0A4Z1CFA2), cobQ (EXE59_05970, A0A4Z1CJ25), cbiE (EXE59_06020, A0A4Z1CJ28), EXE59_06215 (A0A4Z1CM65)

Pathway: adenosylcobalamin biosynthesis (cofactor biosynthesis) in Nocardioides eburneiflavus.
